One subsystem of Hypericibacter-adhaerens (paromita98/RECONSTRUCTION-OF-GENOME-SCALE-METABOLIC-MODEL), a genome-scale metabolic model of Hypericibacter adhaerens: 25 reactions and 10 genes.

reaction | equation | compartment | EC | gene rule | PMID
Ethanol:NAD+ oxidoreductase | NAD + Ethanol ⇌ H+ + NADH + Acetaldehyde | cytosol | 1.1.1.1 | NZ_CP042582_1_1403109_1404215 | -
(2R,3S)-3-methylmalate:NAD+ oxidoreductase | NAD + D-erythro-3-Methylmalate → CO2 + NADH + 2-Oxobutyrate | cytosol | 1.1.1.85 | NZ_CP042582_1_3213903_3212848 or NZ_CP042582_1_5079755_5080801 or NZ_CP042582_1_5257440_5256337 | -
Glycerol:NAD+ oxidoreductase | NAD + Glycerol ⇌ H+ + NADH + D-Glyceraldehyde | cytosol | 1.1.1.21, 1.1.1.139 | NZ_CP042582_1_1403109_1404215 or NZ_CP042582_1_4538686_4539510 or NZ_CP042582_1_4682220_4681402 | -
acetyl-CoA:3-methyl-2-oxobutanoate C-acetyltransferase (thioester-hydrolysing, carboxymethyl-forming) | H2O + Acetyl-CoA + 3-Methyl-2-oxobutanoate → H+ + CoA + 2-Isopropylmalate | cytosol | 2.3.3.13, 4.1.3.12 | NZ_CP042582_1_1380575_1382086 or NZ_CP042582_1_3322678_3324336 | -
2-Isopropylmalate hydro-lyase | 2-Isopropylmalate ⇌ H2O + 2-Isopropylmaleate | cytosol | 4.2.1.33 | NZ_CP042582_1_5258157_5257540 and NZ_CP042582_1_5263565_5262156 | -
3-Isopropylmalate hydro-lyase | 3-Isopropylmalate ⇌ H2O + 2-Isopropylmaleate | cytosol | 4.2.1.33 | NZ_CP042582_1_5258157_5257540 and NZ_CP042582_1_5263565_5262156 | -
3-isopropylmalate dehydratase | 2-Isopropylmalate ⇌ 3-Isopropylmalate | cytosol | 4.2.1.33 | NZ_CP042582_1_5258157_5257540 and NZ_CP042582_1_5263565_5262156 | -
3-Isopropylmalate:NAD+ oxidoreductase | NAD + 3-Isopropylmalate ⇌ H+ + NADH + 2-isopropyl-3-oxosuccinate | cytosol | 1.1.1.85 | NZ_CP042582_1_3213903_3212848 or NZ_CP042582_1_5079755_5080801 or NZ_CP042582_1_5257440_5256337 | -
3-isopropylmalate dehydrogenase | NAD + 3-Isopropylmalate → CO2 + NADH + 4MOP | cytosol | 1.1.1.85 | NZ_CP042582_1_3213903_3212848 or NZ_CP042582_1_5079755_5080801 or NZ_CP042582_1_5257440_5256337 | -
Retinol:NAD+ oxidoreductase | NAD + Retinol ⇌ H+ + NADH + Retinal | cytosol | 1.1.1.1 | NZ_CP042582_1_1403109_1404215 | -
Propane-1,3-diol:NAD+ 1-oxidoreductase | H+ + NADH + Propanal ⇌ NAD + Optal | cytosol | 1.1.1.1 | NZ_CP042582_1_1403109_1404215 | -
Phenylethylalcohol:NAD+ oxidoreductase | NAD + 2-phenylethanol ⇌ H+ + NADH + alpha-Tolualdehyde | cytosol | 1.1.1.1 | NZ_CP042582_1_1403109_1404215 | -
(3S)-3-Methyl-2-oxopentanoate carboxy-lyase | H+ + 3MOP → CO2 + 2-Methylbutanal | cytosol | 4.1.1.72 | - | -
4-Hydroxyphenylethanol:NAD+ oxidoreductase | NAD + Tyrosol ⇌ H+ + NADH + 4-Hydroxyphenylacetaldehyde | cytosol | 1.1.1.1 | NZ_CP042582_1_1403109_1404215 | -
rxn03282 | NAD + 5beta-Cholestane-3alpha,7alpha,26-triol ⇌ H+ + NADH + 3alpha,7alpha-Dihydroxy-5beta-cholestan-26-al | cytosol | 1.1.1.1 | NZ_CP042582_1_1403109_1404215 | -
3,4-Dihydroxyphenylethyleneglycol:NAD+ oxidoreductase | NAD + 3,4-Dihydroxyphenylethyleneglycol ⇌ H+ + NADH + 3,4-Dihydroxymandelaldehyde | cytosol | 1.1.1.1 | NZ_CP042582_1_1403109_1404215 | -
3-Methylbutanol:NAD(P) oxidoreductase | NAD + Isoamyl alcohol ⇌ H+ + NADH + 3-Methylbutanal | cytosol | 1.1.1.1 | NZ_CP042582_1_1403109_1404215 | -
1-hydroxymethylnaphthalene:NAD+ oxidoreductase | NAD + 1-Naphthalenemethanol ⇌ H+ + NADH + 1-Naphthaldehyde | cytosol | 1.1.1.1 | NZ_CP042582_1_1403109_1404215 | -
(2-naphthyl)methanol:NAD+ oxidoreductase | NAD + (2-Naphthyl)methanol ⇌ H+ + NADH + 2-Naphthaldehyde | cytosol | 1.1.1.1 | NZ_CP042582_1_1403109_1404215 | -
Trichloroethanol:NAD+ oxidoreductase | H+ + NADH + Chloral hydrate → H2O + NAD + Trichloroethanol | cytosol | 1.1.1.1 | NZ_CP042582_1_1403109_1404215 | -
alcophosphamide:NAD+ oxidoreductase | H+ + NADH + Aldophosphamide ⇌ NAD + Alcophosphamide | cytosol | 1.1.1.1 | NZ_CP042582_1_1403109_1404215 | -
2-phenyl-1,3-propanediol monocarbamate:NAD+ oxidoreductase | NAD + 2-Phenyl-1,3-propanediol monocarbamate ⇌ H+ + NADH + 3-Carbamoyl-2-phenylpropionaldehyde | cytosol | 1.1.1.1 | NZ_CP042582_1_1403109_1404215 | -
4-hydroxy-5-phenyltetrahydro-1,3-oxazin-2-one:NAD+ oxidoreductase | NAD + 4-Hydroxy-5-phenyltetrahydro-1,3-oxazin-2-one ⇌ H+ + NADH + 5-Phenyl-1,3-oxazinane-2,4-dione | cytosol | 1.1.1.1 | NZ_CP042582_1_1403109_1404215 | -
trans-3-Chloro-2-propene-1-ol:NAD+ oxidoreductase | NAD + trans-3-Chloro-2-propene-1-ol ⇌ H+ + NADH + 3-Chloroallyl aldehyde | cytosol | 1.1.1.1 | NZ_CP042582_1_1403109_1404215 | -
cis-3-Chloro-2-propene-1-ol:NAD+ oxidoreductase | NAD + cis-3-Chloro-2-propene-1-ol ⇌ H+ + NADH + cis-3-Chloroallyl aldehyde | cytosol | 1.1.1.1 | NZ_CP042582_1_1403109_1404215 | -

Genes: NZ_CP042582_1_1403109_1404215, NZ_CP042582_1_3213903_3212848, NZ_CP042582_1_5079755_5080801, NZ_CP042582_1_5257440_5256337, NZ_CP042582_1_4538686_4539510, NZ_CP042582_1_4682220_4681402, NZ_CP042582_1_1380575_1382086, NZ_CP042582_1_3322678_3324336, NZ_CP042582_1_5258157_5257540, NZ_CP042582_1_5263565_5262156

Subsystem: 3-methylbutanol biosynthesis (engineered)